L-lysine degradation via saccharopine pathway in Methylobacter tundripaludum

Class: Amino-acid degradation. Proteins placed by automatic annotation (unreviewed entries).

Sub-pathway: glutaryl-CoA from L-lysine
Step 6 of 6: dihydrolipoyllysine-residue succinyltransferase (EC 2.3.1.61). Genes: B0F88_11022 (A0A2S6GVL6)
  N(6)-[(R)-dihydrolipoyl]-L-lysyl-[protein] + succinyl-CoA = N(6)-[(R)-S(8)-succinyldihydrolipoyl]-L-lysyl-[protein] + CoA [RHEA:15213]
